Nucleotide Salvage Pathway in Hymenobacter gelipurpurascens DSM 11116
Subsystem of EMBL GEMs Hymenobacter gelipurpurascens DSM 11116, a genome-scale metabolic model of Hymenobacter gelipurpurascens DSM 11116. It holds 90 reactions and 53 genes.
The model file names no subsystems; reactions are grouped by the subsystem or pathway that their identifiers have in BiGG, VMH, KEGG or MetaCyc, so a group may be only a fragment of its pathway.

1. Adenylate kinase, EC 2.7.4.3
   AMP + ATP <=> 2 ADP  (cytosol)
   Genes: WP_088843280.1

2. Adentylate kinase (GTP), EC 2.7.4.4
   AMP + GTP <=> ADP + GDP  (cytosol)
   Genes: WP_088843280.1 or WP_088844296.1

3. Adenylate cyclase, EC 4.6.1.1
   ATP => CAMP + Diphosphate  (cytosol)
   Genes: WP_088842041.1 or WP_088843582.1

4. 3',5'-cyclic-nucleotide phosphodiesterase, EC 3.1.4.53
   CAMP + H2O => AMP + H+  (cytosol)
   Genes: WP_088843266.1

5. AMP nucleosidase, EC 3.2.2.4
   AMP + H2O => Adenine + Alpha-D-Ribose 5-phosphate  (cytosol)
   Genes: WP_088843699.1

6. Adenine deaminase, EC 3.5.4.2
   Adenine + H+ + H2O => Hypoxanthine + Ammonium  (cytosol)
   Genes: WP_088843442.1 or WP_088843837.1

7. Hypoxanthine dehydrogenase, EC 1.17.1.4
   H2O + Hypoxanthine + NAD+ => H+ + NADH + Xanthine  (cytosol)
   Genes: WP_088841711.1 or WP_088842694.1 or WP_088842695.1 or (WP_088843338.1 and WP_088843339.1)

8. Purine-nucleoside phosphorylase (Xanthosine), EC 2.4.2.1
   Phosphate + Xanthosine <=> Alpha-D-Ribose 1-phosphate + Xanthine  (cytosol)
   Genes: WP_088843728.1

9. Purine-nucleoside phosphorylase (Adenosine), EC 2.4.2.1
   Adenosine + Phosphate <=> Adenine + Alpha-D-Ribose 1-phosphate  (cytosol)
   Genes: WP_088843728.1

10. Purine-nucleoside phosphorylase (Deoxyadenosine), EC 2.4.2.1
   Deoxyadenosine + Phosphate <=> 2-Deoxy-D-ribose 1-phosphate + Adenine  (cytosol)
   Genes: WP_088843728.1

11. Deoxyuridine phosphorylase, EC 2.4.2.4
   Deoxyuridine + Phosphate <=> 2-Deoxy-D-ribose 1-phosphate + Uracil  (cytosol)
   Genes: WP_088843728.1

12. Purine-nucleoside phosphorylase (Deoxyguanosine), EC 2.4.2.4
   Deoxyguanosine + Phosphate <=> 2-Deoxy-D-ribose 1-phosphate + Guanine  (cytosol)
   Genes: WP_088843728.1

13. Purine-nucleoside phosphorylase (Deoxyinosine), EC 2.4.2.4
   Deoxyinosine + Phosphate <=> 2-Deoxy-D-ribose 1-phosphate + Hypoxanthine  (cytosol)
   Genes: WP_088843728.1

14. Hypoxanthine phosphoribosyltransferase (Hypoxanthine), EC 2.4.2.8
   Hypoxanthine + 5-Phospho-alpha-D-ribose 1-diphosphate => IMP + Diphosphate  (cytosol)
   Genes: WP_088843281.1

15. 5'-nucleotidase (IMP), EC 3.1.3.5
   H2O + IMP => Inosine + Phosphate  (cytosol)
   Genes: WP_088842251.1 or WP_088843974.1

16. Purine-nucleoside phosphorylase (Inosine), EC 2.4.2.15
   Inosine + Phosphate <=> Hypoxanthine + Alpha-D-Ribose 1-phosphate  (cytosol)
   Genes: WP_088843728.1

17. Purine-nucleoside phosphorylase (Guanosine), EC 2.4.2.15
   Guanosine + Phosphate <=> Guanine + Alpha-D-Ribose 1-phosphate  (cytosol)
   Genes: WP_088843728.1

18. Guanine deaminase, EC 3.5.4.3
   Guanine + H+ + H2O => Ammonium + Xanthine  (cytosol)
   Genes: WP_088842028.1 or WP_088842568.1

19. Xanthine dehydrogenase, EC 1.17.1.4
   H2O + NAD+ + Xanthine => H+ + NADH + Urate  (cytosol)
   Genes: WP_088841711.1 or WP_088842694.1 or WP_088842695.1 or (WP_088843338.1 and WP_088843339.1)

20. Guanine phosphoribosyltransferase, EC 2.4.2.8
   Guanine + 5-Phospho-alpha-D-ribose 1-diphosphate => GMP + Diphosphate  (cytosol)
   Genes: WP_088843281.1

21. Guanylate kinase (GMP:ATP), EC 2.7.4.8
   ATP + GMP <=> ADP + GDP  (cytosol)
   Genes: WP_088844296.1

22. 5'-nucleotidase (GMP), EC 3.1.3.5
   GMP + H2O => Guanosine + Phosphate  (cytosol)
   Genes: WP_088842251.1 or WP_088843973.1 or WP_088843974.1

23. Pyrimidine-nucleoside phosphorylase (uracil), EC 2.4.2.3
   Phosphate + Uridine <=> Alpha-D-Ribose 1-phosphate + Uracil  (cytosol)
   Genes: WP_088842321.1

24. Uracil phosphoribosyltransferase, EC 2.4.2.9
   5-Phospho-alpha-D-ribose 1-diphosphate + Uracil => Diphosphate + UMP  (cytosol)
   Genes: WP_088845485.1

25. 5'-nucleotidase (UMP), EC 3.1.3.5
   H2O + UMP => Phosphate + Uridine  (cytosol)
   Genes: WP_088842251.1 or WP_088843543.1 or WP_088843973.1 or WP_088843974.1

26. Uridine kinase  ATPUridine, EC 2.7.1.48
   ATP + Uridine => ADP + H+ + UMP  (cytosol)
   Genes: WP_088844152.1

27. UMP kinase, EC 2.7.4.4
   ATP + UMP <=> ADP + UDP  (cytosol)
   Genes: WP_088843440.1 or WP_088844294.1

28. Uridine kinase (GTP:Uridine), EC 2.7.1.48
   GTP + Uridine => GDP + H+ + UMP  (cytosol)
   Genes: WP_088844152.1

29. Ap4A synthetase, EC 2.7.7
   2 ATP + H+ => P1,P4-Bis(5'-adenosyl) tetraphosphate + Diphosphate  (cytosol)
   Genes: WP_088843213.1

30. Ap4A hydrolase, EC 3.6.1.41
   P1,P4-Bis(5'-adenosyl) tetraphosphate + H2O => 2 ADP + 2 H+  (cytosol)
   Genes: WP_088841519.1 or WP_088841890.1 or WP_088844881.1

31. ATP amine hydrolysis (spontaneous), EC 3.5.4.18
   ATP + H+ + H2O => ITP + Ammonium  (cytosol)
   Genes: none (spontaneous)

32. Adentylate kinase (ITP)
   AMP + ITP <=> ADP + IDP  (cytosol)
   Genes: WP_088843280.1

33. Nucleoside-triphosphatase (ITP), EC 3.6.1.5
   H2O + ITP => H+ + IDP + Phosphate  (cytosol)
   Genes: WP_088842348.1

34. Nucleoside triphosphate pyrophosphorylase (itp), EC 3.6.1.8
   H2O + ITP => H+ + IMP + Diphosphate  (cytosol)
   Genes: WP_088844151.1 or WP_088845512.1

35. Cytosine deaminase, EC 3.5.4.1
   Cytosine + H+ + H2O => Ammonium + Uracil  (cytosol)
   Genes: WP_088841852.1 or WP_088843569.1

36. Cytidylate kinase (CMP), EC 2.7.4.25
   ATP + CMP <=> ADP + CDP  (cytosol)
   Genes: WP_088843440.1

37. Nucleoside-diphosphate kinase (ATP:CDP), EC 2.7.4.6
   ATP + CDP <=> ADP + CTP  (cytosol)
   Genes: WP_088843572.1

38. Nucleoside-triphosphatase (CTP), EC 3.6.1.5
   CTP + H2O => CDP + H+ + Phosphate  (cytosol)
   Genes: WP_088842348.1

39. Pyruvate kinase(4), EC 2.7.1.40
   CDP + H+ + Phosphoenolpyruvate => CTP + Pyruvate  (cytosol)
   Genes: WP_088842566.1

40. Nucleoside triphosphate pyrophosphorylase (ctp), EC 3.6.1.8
   CTP + H2O => CMP + H+ + Diphosphate  (cytosol)
   Genes: WP_088843628.1 or WP_088845512.1

41. Ribonucleoside-diphosphate reductase (CDP), EC 1.17.4.1
   CDP + Reduced thioredoxin => DCDP + H2O + Oxidized thioredoxin  (cytosol)
   Genes: WP_088844080.1 or (WP_088844735.1 and WP_088844737.1) or (WP_088844735.1 and WP_088844737.1 and WP_088844844.1)

42. Cytidylate kinase (dCMP), EC 2.7.4.25
   ATP + DCMP <=> ADP + DCDP  (cytosol)
   Genes: WP_088843440.1

43. Nucleoside-diphosphate kinase (ATP:dCDP), EC 2.7.4.6
   ATP + DCDP <=> ADP + DCTP  (cytosol)
   Genes: WP_088843572.1

44. DCTP deaminase, EC 3.5.4.13
   DCTP + H+ + H2O => DUTP + Ammonium  (cytosol)
   Genes: WP_088842614.1

45. DUTP diphosphatase, EC 3.6.1.23
   DUTP + H2O => DUMP + H+ + Diphosphate  (cytosol)
   Genes: WP_088843628.1 or WP_088844393.1 or WP_088845512.1

46. 5'-nucleotidase (dUMP), EC 3.1.3.89
   DUMP + H2O => Deoxyuridine + Phosphate  (cytosol)
   Genes: WP_088842251.1 or WP_088843543.1 or WP_088843973.1

47. Deoxyuridine kinase (ATP:Deoxyuridine), EC 2.7.1.21
   ATP + Deoxyuridine => ADP + DUMP + H+  (cytosol)
   Genes: WP_088843581.1

48. Thymidylate synthase, EC 2.1.1.45
   DUMP + 5,10-Methylenetetrahydrofolate => 7,8-Dihydrofolate + DTMP  (cytosol)
   Genes: WP_088842044.1 or WP_088844679.1

49. DTMP kinase, EC 2.7.4.9
   ATP + DTMP <=> ADP + DTDP  (cytosol)

50. Nucleoside-diphosphate kinase (ATP:dTDP), EC 2.7.4.6
   ATP + DTDP <=> ADP + DTTP  (cytosol)
   Genes: WP_088843572.1

51. Nucleoside triphosphate pyrophosphorylase (dttp), EC 3.6.1.19
   DTTP + H2O => DTMP + H+ + Diphosphate  (cytosol)
   Genes: WP_088843628.1 or WP_088845512.1

52. 5'-nucleotidase (dTMP), EC 3.1.3.89
   DTMP + H2O => Phosphate + Thymidine  (cytosol)
   Genes: WP_088842251.1 or WP_088843543.1 or WP_088843973.1

53. Thymidine kinase (ATP:thymidine), EC 2.7.1.21
   ATP + Thymidine => ADP + DTMP + H+  (cytosol)
   Genes: WP_088843581.1

54. Uridylate kinase (dUMP), EC 2.7.4.9
   ATP + DUMP <=> ADP + DUDP  (cytosol)
   Genes: WP_088843440.1

55. Nucleoside-diphosphate kinase (ATP:dUDP), EC 2.7.4.6
   ATP + DUDP <=> ADP + DUTP  (cytosol)
   Genes: WP_088843572.1

56. Nucleoside triphosphate pyrophosphorylase (dctp), EC 3.6.1.65
   DCTP + H2O => DCMP + H+ + Diphosphate  (cytosol)
   Genes: WP_088843628.1 or WP_088845512.1

57. 5'-nucleotidase (dCMP), EC 3.1.3.89
   DCMP + H2O => Deoxycytidine + Phosphate  (cytosol)
   Genes: WP_088842251.1 or WP_088843973.1

58. Deoxycytidine deaminase, EC 3.5.4.5
   Deoxycytidine + H+ + H2O => Deoxyuridine + Ammonium  (cytosol)
   Genes: WP_088843681.1

59. GTP amine hydrolysis (spontaneous)
   GTP + H+ + H2O => Ammonium + XTP  (cytosol)
   Genes: none (spontaneous)

60. Nucleoside triphosphate pyrophosphorylase (xtp), EC 3.6.1.66
   H2O + XTP => H+ + Diphosphate + Xanthosine 5'-phosphate  (cytosol)
   Genes: WP_088844151.1

61. 5'-nucleotidase (XMP), EC 3.1.3.5
   H2O + Xanthosine 5'-phosphate => Phosphate + Xanthosine  (cytosol)
   Genes: WP_088842251.1 or WP_088843973.1 or WP_088843974.1

62. Nucleoside-diphosphate kinase (ATP:GDP), EC 2.7.4.6
   ATP + GDP <=> ADP + GTP  (cytosol)
   Genes: WP_088843572.1

63. Nucleoside-diphosphate kinase (ATP:UDP), EC 2.7.4.6
   ATP + UDP <=> ADP + UTP  (cytosol)
   Genes: WP_088843572.1

64. Nucleoside triphosphate pyrophosphorylase (utp), EC 3.6.1.8
   H2O + UTP => H+ + Diphosphate + UMP  (cytosol)
   Genes: WP_088845512.1

65. Nicotinate-nucleotide adenylyltransferase, EC 2.7.7.18
   ATP + H+ + Nicotinate D-ribonucleotide <=> Deamino-NAD+ + Diphosphate  (cytosol)
   Genes: WP_088844295.1

66. 5'-nucleotidase (CMP), EC 3.1.3.91
   CMP + H2O => Cytidine + Phosphate  (cytosol)
   Genes: WP_088842251.1 or WP_088843973.1 or WP_088843974.1

67. Cytidine deaminase, EC 3.5.4.5
   Cytidine + H+ + H2O => Ammonium + Uridine  (cytosol)
   Genes: WP_088843681.1

68. ATP:cytidine 5'-phosphotransferase, EC 2.7.1.48
   ATP + Cytidine => ADP + CMP + H+  (cytosol)
   Genes: WP_088844152.1

69. Cytidine kinase (GTP), EC 2.7.1.48
   Cytidine + GTP => CMP + GDP + H+  (cytosol)
   Genes: WP_088844152.1

70. 5'-nucleotidase (AMP), EC 3.1.3.5
   AMP + H2O => Adenosine + Phosphate  (cytosol)
   Genes: WP_088842251.1 or WP_088843973.1 or WP_088843974.1

71. Adenosine kinase, EC 2.7.1.74
   Adenosine + ATP => ADP + AMP + H+  (cytosol)
   Genes: WP_088843147.1 or WP_088843280.1 or WP_088845488.1

72. Nucleoside-triphosphatase (GTP), EC 3.6.5.6
   GTP + H2O => GDP + H+ + Phosphate  (cytosol)
   Genes: WP_088842348.1

73. Nucleoside triphosphate pyrophosphorylase (gtp), EC 3.6.1.8
   GTP + H2O => GMP + H+ + Diphosphate  (cytosol)
   Genes: WP_088845512.1

74. Nucleoside triphosphate pyrophosphorylase (atp), EC 3.6.1.8
   ATP + H2O => AMP + H+ + Diphosphate  (cytosol)
   Genes: WP_088845512.1

75. Pyruvate kinase(2), EC 2.7.1.40
   H+ + Phosphoenolpyruvate + UDP => Pyruvate + UTP  (cytosol)
   Genes: WP_088842566.1

76. Pyruvate kinase(3), EC 2.7.1.40
   GDP + H+ + Phosphoenolpyruvate => GTP + Pyruvate  (cytosol)
   Genes: WP_088842566.1

77. Ribonucleoside-diphosphate reductase (ADP), EC 1.17.4.1
   ADP + Reduced thioredoxin => DADP + H2O + Oxidized thioredoxin  (cytosol)
   Genes: WP_088844080.1 or (WP_088844735.1 and WP_088844737.1) or (WP_088844735.1 and WP_088844737.1 and WP_088844844.1)

78. Deoxyadenylate kinase, EC 2.7.4.3
   ATP + DAMP <=> ADP + DADP  (cytosol)
   Genes: WP_088841580.1 or WP_088843280.1

79. Nucleoside-diphosphate kinase (ATP:dADP), EC 2.7.4.6
   ATP + DADP <=> ADP + DATP  (cytosol)
   Genes: WP_088843572.1

80. DATP amine hydrolysis (spontaneous)
   DATP + H+ + H2O => DITP + Ammonium  (cytosol)
   Genes: none (spontaneous)

81. Nucleoside triphosphate pyrophosphorylase (ditp), EC 3.6.1.66
   DITP + H2O => DIMP + H+ + Diphosphate  (cytosol)
   Genes: WP_088844151.1 or WP_088845512.1

82. 5'-nucleotidase (dIMP)
   DIMP + H2O => Deoxyinosine + Phosphate  (cytosol)

83. Nucleoside triphosphate pyrophosphorylase (datp), EC 3.6.1.19
   DATP + H2O => DAMP + H+ + Diphosphate  (cytosol)
   Genes: WP_088845512.1

84. 5'-nucleotidase (dAMP), EC 3.1.3.89
   DAMP + H2O => Deoxyadenosine + Phosphate  (cytosol)
   Genes: WP_088842251.1 or WP_088843973.1

85. Ribonucleoside-diphosphate reductase (GDP), EC 1.17.4.1
   GDP + Reduced thioredoxin => DGDP + H2O + Oxidized thioredoxin  (cytosol)
   Genes: WP_088844080.1 or (WP_088844735.1 and WP_088844737.1) or (WP_088844735.1 and WP_088844737.1 and WP_088844844.1)

86. Nucleoside-diphosphate kinase (ATP:dGDP), EC 2.7.4.6
   ATP + DGDP <=> ADP + DGTP  (cytosol)
   Genes: WP_088843572.1

87. Nucleoside triphosphate pyrophosphorylase (dgtp), EC 3.6.1.19
   DGTP + H2O => DGMP + H+ + Diphosphate  (cytosol)
   Genes: WP_088845512.1

88. 5'-nucleotidase (dGMP), EC 3.1.3.89
   DGMP + H2O => Deoxyguanosine + Phosphate  (cytosol)
   Genes: WP_088842251.1 or WP_088843973.1

89. Nucleoside triphosphate tripolyhydrolase, EC 3.1.5.1
   DGTP + H2O => Deoxyguanosine + Inorganic triphosphate  (cytosol)
   Genes: WP_088842605.1

90. Ribonucleoside-diphosphate reductase (UDP), EC 1.17.4.1
   Reduced thioredoxin + UDP => DUDP + H2O + Oxidized thioredoxin  (cytosol)
   Genes: WP_088844080.1 or (WP_088844735.1 and WP_088844737.1) or (WP_088844735.1 and WP_088844737.1 and WP_088844844.1)

Genes: WP_088843442.1, WP_088843837.1, WP_088843280.1, WP_088844296.1, WP_088842041.1, WP_088843582.1, WP_088843147.1, WP_088845488.1, WP_088843699.1, WP_088841519.1, WP_088841890.1, WP_088844881.1, WP_088843213.1, WP_088841852.1, WP_088843569.1, WP_088843681.1, WP_088844152.1, WP_088843440.1, WP_088841580.1, WP_088842614.1, WP_088843581.1, WP_088843728.1, WP_088843628.1, WP_088844393.1, WP_088845512.1, WP_088842028.1, WP_088842568.1, WP_088843281.1, WP_088841711.1, WP_088842694.1, WP_088842695.1, WP_088843338.1, WP_088843339.1, WP_088843572.1, WP_088844295.1, WP_088842251.1, WP_088843543.1, WP_088843973.1, WP_088843974.1, WP_088842348.1, WP_088844151.1, WP_088842605.1, WP_088843266.1, WP_088842566.1, WP_088842321.1, WP_088844080.1, WP_088844735.1, WP_088844737.1, WP_088844844.1, WP_088842044.1, WP_088844679.1, WP_088844294.1, WP_088845485.1